Siroheme biosynthesis in Zophobihabitans entericus

Class: Porphyrin-containing compound metabolism. Proteins placed by automatic annotation (unreviewed entries).

Sub-pathway: precorrin-2 from uroporphyrinogen III
Step 1 of 1: uroporphyrinogen-III C-methyltransferase (EC 2.1.1.107); sirohydrochlorin ferrochelatase (EC 4.99.1.4); precorrin-2 dehydrogenase (EC 1.3.1.76). Genes: cobA (IPMB12_01020, A0A6G9I846)
  uroporphyrinogen III + 2 S-adenosyl-L-methionine = precorrin-2 + 2 S-adenosyl-L-homocysteine + H(+) [RHEA:32459]
  siroheme + 2 H(+) = sirohydrochlorin + Fe(2+) [RHEA:24360]
  precorrin-2 + NAD(+) = sirohydrochlorin + NADH + 2 H(+) [RHEA:15613]
